Glyoxylate and dicarboxylate metabolism in Nitriliruptor alkaliphilus DSM 45188
Subsystem of EMBL GEMs Nitriliruptor alkaliphilus DSM 45188, a genome-scale metabolic model of Nitriliruptor alkaliphilus DSM 45188. It holds 3 reactions and 5 genes.
The model file names no subsystems; reactions are grouped by the subsystem or pathway that their identifiers have in BiGG, VMH, KEGG or MetaCyc, so a group may be only a fragment of its pathway.

1. Glycolate oxidase, EC 1.1.3.15
   Glycolate + O2 -> Glyoxylate + Hydrogen peroxide  (cytosol)
   Genes: WP_052667518.1 or WP_052669691.1

2. Glyoxylate oxidase
   Glyoxylate + H2O + NAD+ -> 2 H+ + NADH + Oxalate  (cytosol)
   Genes: WP_052665373.1 or WP_052667131.1 or WP_052668356.1

3. Serine-glyoxilate aminotransferase, EC 2.6.1.45
   Glyoxylate + L-Serine <-> Glycine + Hydroxypyruvate  (cytosol)